Chitin degradation in Providencia stuartii

Class: Glycan degradation. Proteins placed by automatic annotation (unreviewed entries).

Member: chitin disaccharide deacetylase (EC 3.5.1.105). Genes: chbG (A3Q29_17880, A0A1S1HVR1)
  N,N'-diacetylchitobiose + H2O = N-acetyl-beta-D-glucosaminyl-(1->4)-D-glucosamine + acetate [RHEA:27469]
  diacetylchitobiose-6'-phosphate + H2O = N'-monoacetylchitobiose-6'-phosphate + acetate [RHEA:35083]
